Glycine biosynthesis in Litoreibacter ascidiaceicola

Class: Amino-acid biosynthesis. Proteins placed by automatic annotation (unreviewed entries).

Sub-pathway: glycine from L-serine
Step 1 of 1: glycine hydroxymethyltransferase (EC 2.1.2.1). Genes: glyA (SAMN05444273_104221, A0A1M4ZKE1)
  (6R)-5,10-methylene-5,6,7,8-tetrahydrofolate + glycine + H2O = (6S)-5,6,7,8-tetrahydrofolate + L-serine [RHEA:15481]
